A KEGG organism pathway
Organism: Cobetia amphilecti (Prokaryotes > Bacteria > other Gammaproteobacteria > Cobetia)
Genes are placed on KEGG's reference pathway by orthology. The organism may not use every step.

Reaction sequence 1
(1) alpha-D-Glucose => alpha-D-Glucose 6-phosphate. ATP + alpha-D-Glucose <=> ADP + alpha-D-Glucose 6-phosphate (R01786, EC 2.7.1.2). Catalysed by glucokinase: glk (LCW13_13225).
(2) alpha-D-Glucose 6-phosphate <=> D-Fructose 6-phosphate (R13199, EC 5.3.1.9). Catalysed by glucose-6-phosphate isomerase: pgi (LCW13_05350), pgi (LCW13_13235).
(3) D-Fructose 6-phosphate => D-Fructose 1,6-bisphosphate. ATP + D-Fructose 6-phosphate <=> ADP + D-Fructose 1,6-bisphosphate (R00756, EC 2.7.1.11). Catalysed by ATP-dependent phosphofructokinase / diphosphate-dependent phosphofructokinase: LCW13_04200.
(4) D-Fructose 1,6-bisphosphate <=> Glycerone phosphate + D-Glyceraldehyde 3-phosphate (R01068, EC 4.1.2.13). Catalysed by fructose-bisphosphate aldolase, class II: fba (LCW13_16855).
(5) Glycerone phosphate <=> D-Glyceraldehyde 3-phosphate. D-Glyceraldehyde 3-phosphate <=> Glycerone phosphate (R01015, EC 5.3.1.1). Catalysed by triosephosphate isomerase (TIM): tpiA (LCW13_00825).
(6) D-Glyceraldehyde 3-phosphate <=> 3-Phospho-D-glyceroyl phosphate. D-Glyceraldehyde 3-phosphate + Orthophosphate + NAD+ <=> 3-Phospho-D-glyceroyl phosphate + NADH + H+ (R01061, EC 1.2.1.12). Catalysed by glyceraldehyde 3-phosphate dehydrogenase (phosphorylating): LCW13_04400, gap (LCW13_13215).
(7) 3-Phospho-D-glyceroyl phosphate <=> 3-Phospho-D-glycerate. ATP + 3-Phospho-D-glycerate <=> ADP + 3-Phospho-D-glyceroyl phosphate (R01512, EC 2.7.2.3). Catalysed by phosphoglycerate kinase: LCW13_16850.
(8) 3-Phospho-D-glycerate <=> 2-Phospho-D-glycerate. 2-Phospho-D-glycerate <=> 3-Phospho-D-glycerate (R01518, EC 5.4.2.11, 5.4.2.12). Catalysed by 2,3-bisphosphoglycerate-independent phosphoglycerate mutase: gpmI (LCW13_00170); 2,3-bisphosphoglycerate-dependent phosphoglycerate mutase: LCW13_07775.
(9) 2-Phospho-D-glycerate <=> Phosphoenolpyruvate. 2-Phospho-D-glycerate <=> Phosphoenolpyruvate + H2O (R00658, EC 4.2.1.11). Catalysed by enolase 1/2/3: eno (LCW13_15295).
(10) Phosphoenolpyruvate => Pyruvate. ATP + Pyruvate <=> ADP + Phosphoenolpyruvate (R00200, EC 2.7.1.40). Catalysed by pyruvate kinase: pyk (LCW13_04340).

Reaction sequence 2
(1) Pyruvate + Thiamin diphosphate => 2-(alpha-Hydroxyethyl)thiamine diphosphate. Pyruvate + Thiamin diphosphate <=> 2-(alpha-Hydroxyethyl)thiamine diphosphate + CO2 (R00014, EC 1.2.4.1). Catalysed by pyruvate dehydrogenase E1 component: aceE (LCW13_14725).
(2) 2-(alpha-Hydroxyethyl)thiamine diphosphate + Enzyme N6-(lipoyl)lysine <=> [Dihydrolipoyllysine-residue acetyltransferase] S-acetyldihydrolipoyllysine + Thiamin diphosphate (R03270, EC 1.2.4.1). Catalysed by pyruvate dehydrogenase E1 component: aceE.
(3) [Dihydrolipoyllysine-residue acetyltransferase] S-acetyldihydrolipoyllysine <=> Acetyl-CoA + Enzyme N6-(dihydrolipoyl)lysine. Acetyl-CoA + Enzyme N6-(dihydrolipoyl)lysine <=> CoA + [Dihydrolipoyllysine-residue acetyltransferase] S-acetyldihydrolipoyllysine (R02569, EC 2.3.1.12). Catalysed by pyruvate dehydrogenase E2 component (dihydrolipoyllysine-residue acetyltransferase): aceF (LCW13_14720).
- Alternative to steps 1-3: Pyruvate => Acetyl-CoA. Pyruvate + CoA + NAD+ <=> Acetyl-CoA + CO2 + NADH + H+ (R00209, EC 1.2.1.104). Catalysed by pyruvate dehydrogenase E1 component: aceE; dihydrolipoyl dehydrogenase: LCW13_06195, lpdA (LCW13_02660); pyruvate dehydrogenase E2 component (dihydrolipoyllysine-residue acetyltransferase): aceF.
(4) Enzyme N6-(dihydrolipoyl)lysine <=> Enzyme N6-(lipoyl)lysine. Enzyme N6-(dihydrolipoyl)lysine + NAD+ <=> Enzyme N6-(lipoyl)lysine + NADH + H+ (R07618, EC 1.8.1.4). Catalysed by dihydrolipoyl dehydrogenase: LCW13_06195, lpdA.

Further reactions
- Oxaloacetate => Phosphoenolpyruvate. ATP + Oxaloacetate <=> ADP + Phosphoenolpyruvate + CO2 (R00341, EC 4.1.1.49). Catalysed by phosphoenolpyruvate carboxykinase (ATP): LCW13_12835.
- beta-D-Glucose => beta-D-Glucose 6-phosphate. ATP + beta-D-Glucose <=> ADP + beta-D-Glucose 6-phosphate (R01600, EC 2.7.1.2). Catalysed by glucokinase: glk.
- alpha-D-Glucose 6-phosphate <=> beta-D-Glucose 6-phosphate (R02739, EC 5.1.3.15, 5.3.1.9). Catalysed by glucose-6-phosphate 1-epimerase: LCW13_13230; glucose-6-phosphate isomerase: pgi.
- alpha-D-Glucose 6-phosphate <=> beta-D-Fructose 6-phosphate (R02740, EC 5.3.1.9). Catalysed by glucose-6-phosphate isomerase: pgi.
- D-Fructose 6-phosphate <=> D-Fructose 1,6-bisphosphate. Diphosphate + D-Fructose 6-phosphate <=> Orthophosphate + D-Fructose 1,6-bisphosphate (R00764, EC 2.7.1.90). Catalysed by ATP-dependent phosphofructokinase / diphosphate-dependent phosphofructokinase: LCW13_04200.
- Pyruvate <=> Phosphoenolpyruvate. ATP + Pyruvate + H2O <=> AMP + Phosphoenolpyruvate + Orthophosphate (R00199, EC 2.7.9.2). Catalysed by pyruvate, water dikinase: ppsA (LCW13_12450).
- Acetate => Acetyl-CoA. ATP + Acetate + CoA <=> AMP + Diphosphate + Acetyl-CoA (R00235, EC 6.2.1.1). Catalysed by acetyl-CoA synthetase: LCW13_02870, acs (LCW13_14670).
- Acetaldehyde <=> Acetate. Acetaldehyde + NAD+ + H2O <=> Acetate + NADH + H+ (R00710, EC 1.2.1.3). Catalysed by aldehyde dehydrogenase (NAD+): LCW13_07050, LCW13_10295.
- Acetaldehyde <=> Acetate. Acetaldehyde + NADP+ + H2O <=> Acetate + NADPH + H+ (R00711, EC 1.2.1.-). Catalysed by aldehyde dehydrogenase: LCW13_02525.
- Ethanol <=> Acetaldehyde. Ethanol + NADP+ <=> Acetaldehyde + NADPH + H+ (R00746, EC 1.1.1.2). Catalysed by alcohol dehydrogenase (NADP+): LCW13_09915.
- Ethanol <=> Acetaldehyde. Ethanol + NAD+ <=> Acetaldehyde + NADH + H+ (R00754, EC 1.1.1.1). Catalysed by S-(hydroxymethyl)glutathione dehydrogenase / alcohol dehydrogenase: LCW13_02195; alcohol dehydrogenase, propanol-preferring: adhP (LCW13_02530).
- D-Glucose 1-phosphate <=> alpha-D-Glucose 6-phosphate (R00959, EC 5.4.2.2). Catalysed by phosphomannomutase / phosphoglucomutase: LCW13_15730.

The pathway described above: Glycolysis / Gluconeogenesis - Cobetia amphilecti
KEGG pathway camh00010
Class: Metabolism > Carbohydrate metabolism

Modules complete in this genome
- Glycolysis, core module involving three-carbon compounds (M00002)
- Glycolysis (Embden-Meyerhof pathway), glucose => pyruvate (M00001)
- Pyruvate oxidation, pyruvate => acetyl-CoA (M00307)
